Pathway: Vitamin B6 metabolism - Bradyrhizobium japonicum E109
KEGG pathway bjp00750
Organism: Bradyrhizobium japonicum E109 (Prokaryotes > Bacteria > Alphaproteobacteria > Bradyrhizobium)
Derived from the reference map by orthology, which does not show that the pathway is active here.
Class: Metabolism > Metabolism of cofactors and vitamins

## Pyridoxal phosphate biosynthesis, erythrose-4P => pyridoxal-P (module M00124, partly present)
1) D-Erythrose 4-phosphate <=> 4-Phospho-D-erythronate. Reaction R01825. No gene is listed for this step.
2) 4-Phospho-D-erythronate <=> 2-Oxo-3-hydroxy-4-phosphobutanoate. Reaction R04210. No gene is listed for this step.
3) 2-Oxo-3-hydroxy-4-phosphobutanoate <=> O-Phospho-4-hydroxy-L-threonine. O-Phospho-4-hydroxy-L-threonine + 2-Oxoglutarate <=> 2-Oxo-3-hydroxy-4-phosphobutanoate + L-Glutamate (R05085, EC 2.6.1.52). Catalysed by phosphoserine aminotransferase: RN69_09400.
4) O-Phospho-4-hydroxy-L-threonine => 2-Amino-3-oxo-4-phosphonooxybutyrate. O-Phospho-4-hydroxy-L-threonine + NAD+ <=> 2-Amino-3-oxo-4-phosphonooxybutyrate + NADH + H+ (R05681, EC 1.1.1.262). Catalysed by 4-hydroxythreonine-4-phosphate dehydrogenase: RN69_12725, pdxA (RN69_27670).
5) 2-Amino-3-oxo-4-phosphonooxybutyrate => 3-Amino-2-oxopropyl phosphate. 2-Amino-3-oxo-4-phosphonooxybutyrate <=> 3-Amino-2-oxopropyl phosphate + CO2 (R07406, EC 1.1.1.262). Catalysed by 4-hydroxythreonine-4-phosphate dehydrogenase: RN69_12725, pdxA.
6) 3-Amino-2-oxopropyl phosphate => Pyridoxine phosphate. 3-Amino-2-oxopropyl phosphate + 1-Deoxy-D-xylulose 5-phosphate <=> Pyridoxine phosphate + Orthophosphate + 2 H2O (R05838, EC 2.6.99.2). Catalysed by pyridoxine 5-phosphate synthase: RN69_22555.
7) Pyridoxine phosphate => Pyridoxal phosphate. Pyridoxine phosphate + Oxygen <=> Hydrogen peroxide + Pyridoxal phosphate (R00278, EC 1.4.3.5). Catalysed by pyridoxamine 5'-phosphate oxidase: RN69_34800.

## Further reactions
- O-Phospho-4-hydroxy-L-threonine => 4-Hydroxy-L-threonine. O-Phospho-4-hydroxy-L-threonine + H2O <=> 4-Hydroxy-L-threonine + Orthophosphate (R05086, EC 4.2.3.1). Catalysed by threonine synthase: RN69_41930, RN69_10560, RN69_24065.
- Pyridoxal => Pyridoxal phosphate. ATP + Pyridoxal <=> ADP + Pyridoxal phosphate (R00174, EC 2.7.1.35). Catalysed by pyridoxine kinase: RN69_26960.
- Pyridoxine <=> Pyridoxal. Pyridoxine + Oxygen <=> Pyridoxal + Hydrogen peroxide (R01711, EC 1.4.3.5). Catalysed by pyridoxamine 5'-phosphate oxidase: RN69_34800.
- Pyridoxine => Pyridoxine phosphate. ATP + Pyridoxine <=> ADP + Pyridoxine phosphate (R01909, EC 2.7.1.35). Catalysed by pyridoxine kinase: RN69_26960.
- Pyridoxamine phosphate => Pyridoxal phosphate. Pyridoxamine phosphate + H2O + Oxygen <=> Pyridoxal phosphate + Ammonia + Hydrogen peroxide (R00277, EC 1.4.3.5). Catalysed by pyridoxamine 5'-phosphate oxidase: RN69_34800.
- Pyridoxamine <=> Pyridoxal. Pyridoxamine + H2O + Oxygen <=> Pyridoxal + Ammonia + Hydrogen peroxide (R01710, EC 1.4.3.5). Catalysed by pyridoxamine 5'-phosphate oxidase: RN69_34800.
- Pyridoxamine => Pyridoxamine phosphate. ATP + Pyridoxamine <=> ADP + Pyridoxamine phosphate (R02493, EC 2.7.1.35). Catalysed by pyridoxine kinase: RN69_26960.
